Organism: Kalanchoe laxiflora
Source: KlaxifloraCyc enzyme list, placed on PMN pathways by enzyme name (computationally predicted pathway/genome database)
The source copy stores no step order; order and directions below are inferred from shared metabolites.

Reaction steps:
1. ATP + L-aspartate + ammonium => diphosphate + AMP + L-asparagine + H+ (EC 6.3.1.1)
   enzyme: asparagine synthetase, encoded by Kalax.0018s0082, Kalax.0049s0148, Kalax.0322s0019, Kalax.0536s0025, Kalax.1715s0003, Kalax.0136s0087, Kalax.0973s0002, Kalax.1351s0002, Kalax.0580s0018, Kalax.0369s0013
2. ATP + L-aspartate + L-glutamine + H2O => AMP + diphosphate + L-asparagine + L-glutamate + H+ (EC 6.3.5.4)
   enzyme: L-aspartate:L-glutamine amido-ligase (AMP-forming), encoded by Kalax.0018s0082, Kalax.0049s0148, Kalax.0322s0019, Kalax.0536s0025, Kalax.1715s0003, Kalax.0136s0087, Kalax.0973s0002, Kalax.1351s0002, Kalax.0580s0018, Kalax.0369s0013

Genes (10): Kalax.0018s0082, Kalax.0049s0148, Kalax.0322s0019, Kalax.0536s0025, Kalax.1715s0003, Kalax.0136s0087, Kalax.0973s0002, Kalax.1351s0002, Kalax.0580s0018, Kalax.0369s0013

The pathway described above is: superpathway of L-asparagine biosynthesis

Identifier: PWY0-1325
Pathway class: L-asparagine Biosynthesis
Sub-pathways: L-asparagine biosynthesis II; L-asparagine biosynthesis I
Evidence in the reference record: computational

Summary (from the reference record of this pathway):
L-asparagine is synthesized in Escherichia coli from L-aspartate by either of two reactions, utilizing either L-glutamine or ammonia as the amino group donor. Both reactions are ATP driven and yield AMP and pyrophosphate.

The first reaction is catalyzed only by asparagine synthetase B, while the second reaction is catalyzed by both asparagine synthetase A and asparagine synthetase B,

Null mutations in both encoding genes, asnA and asnB, result in asparagine auxotrophy, as does a null mutation only in asnB under conditions of ammonia-limited growth. A null mutation only in asnA has no observable phenotype.

The only known role of asparagine in the metabolism of Escherichia coli is as a constituent of protein.

Review: Reitzer, L. (2004) "Biosynthesis of Glutamate, Aspartate, Asparagine, L-Alanine, and D-Alanine." EcoSal 3.6.1.3 [ECOSAL].
